Organism: Sphaerotilus mobilis. Proteins placed by automatic annotation (unreviewed entries).

Member: glutathione gamma-glutamate hydrolase (EC 3.4.19.13); gamma-glutamyltransferase (EC 2.3.2.2). Genes: EV685_1613 (A0A4V2EWS9)
  glutathione + H2O = L-cysteinylglycine + L-glutamate [RHEA:28807]
  an N-terminal (5-L-glutamyl)-[peptide] + an alpha-amino acid = 5-L-glutamyl amino acid + an N-terminal L-alpha-aminoacyl-[peptide] [RHEA:23904]
  an S-substituted glutathione + H2O = an S-substituted L-cysteinylglycine + L-glutamate [RHEA:59468]

Pathway: glutathione metabolism (sulfur metabolism) in Sphaerotilus mobilis.
